Protein homeostasis > ubiquitin-proteasome system > ubiquitin-fold protein conjugation > Cullin-based ubiquitylation complexes > CUL3-BTB E3 ubiquitin ligase complexes > BTB/POZ substrate adaptor activities > substrate adaptor (AHT)
Dioscorea dumetorum, MapMan bin assignment (PLAZA 5.0)

Identifier: 19.2.2.8.2.2.7
Parent bin: Protein homeostasis > ubiquitin-proteasome system > ubiquitin-fold protein conjugation > Cullin-based ubiquitylation complexes > CUL3-BTB E3 ubiquitin ligase complexes > BTB/POZ substrate adaptor activities

Genes assigned to this bin (9):
DDU556G0068, DDU503G0020, DDU463G0018, DDU473G0256, DDU848G0009, DDU879G0418, DDU576G0012, DDU272G0400, DDU232G0004
